Organism: Botrytis porri. Proteins placed by automatic annotation (unreviewed entries).

Member: 3-hydroxyisobutyrate dehydrogenase (EC 1.1.1.31). Genes: BPOR_0193g00040 (A0A4Z1KTW6)
  3-hydroxy-2-methylpropanoate + NAD(+) = 2-methyl-3-oxopropanoate + NADH + H(+) [RHEA:17681]

Pathway: L-valine degradation (amino-acid degradation) in Botrytis porri.
